One subsystem of EMBL GEMs Lysobacter defluvii IMMIB APB 9 DSM 18482, a genome-scale metabolic model of Lysobacter defluvii IMMIB APB 9 DSM 18482: 4 reactions and 1 gene.
The model file names no subsystems; reactions are grouped by the subsystem or pathway that their identifiers have in BiGG, VMH, KEGG or MetaCyc, so a group may be only a fragment of its pathway.

1. Ferredoxin NADPH linked hydrogenase
   2 H2 + NADP+ + Ferredoxin (oxidized form 4:2) <=> 3 H+ + NADPH + Ferredoxin (reduced form 4:2)  (cytosol)

2. Cytochrome-c oxidase (2 protons translocated) periplasm, EC 1.9.3.1
   4 H+ [cytosol] + 0.5 O2 [cytosol] + 2 Ferrocytochrome C [cytosol] => H2O [cytosol] + 2 H+ [periplasm] + 2 Ferricytochrome c [cytosol]

3. Cytochrome b Cytochrome c electron transfer
   Ferrocytochrome c C42H53FeN8O6S2 + Ferricytochrome c <=> Ferricytochrome b + Ferrocytochrome C  (cytosol)
   Genes: WP_036137553.1

4. Cytochrome b Menaquinone oxidoreductase
   Menaquinol 8 [cytosol] + 2 Ferricytochrome b [cytosol] => Menaquinone 8 [cytosol] + 2 H+ [periplasm] + 2 Ferrocytochrome c C42H53FeN8O6S2 [cytosol]

Subsystem: Energy Metabolism